Tricarboxylic acid cycle in Marichromatium purpuratum 984

Class: Carbohydrate metabolism. Proteins placed by automatic annotation (unreviewed entries).

Sub-pathway: isocitrate from oxaloacetate
Step 1 of 2: citrate synthase (unknown stereospecificity) (EC 2.3.3.16); citrate (Si)-synthase (EC 2.3.3.1). Genes: gltA (MARPU_12415, W0E0Z0), gltA (MARPU_15670, W0E7C0)
  oxaloacetate + acetyl-CoA + H2O = citrate + CoA + H(+) [RHEA:16845]
Step 1 of 2: citrate synthase (unknown stereospecificity) (EC 2.3.3.16); citrate (Si)-synthase (EC 2.3.3.1); 2-methylcitrate synthase (EC 2.3.3.5). Genes: MARPU_01245 (W0E0J8)
  oxaloacetate + acetyl-CoA + H2O = citrate + CoA + H(+) [RHEA:16845]
  propanoyl-CoA + oxaloacetate + H2O = (2S,3S)-2-methylcitrate + CoA + H(+) [RHEA:23780]
Step 2 of 2: aconitate hydratase (EC 4.2.1.3). Genes: MARPU_11625 (W0E0L5)
  citrate = D-threo-isocitrate [RHEA:10336]

Sub-pathway: succinate from succinyl-CoA (ligase route)
Step 1 of 1: succinate--CoA ligase (ADP-forming) (EC 6.2.1.5); succinate--CoA ligase (GDP-forming) (EC 6.2.1.4). Genes: sucD (MARPU_10390, W0E3Y8), sucC (MARPU_10395, W0E4U9)
  succinate + ATP + CoA = succinyl-CoA + ADP + phosphate [RHEA:17661]
  GTP + succinate + CoA = succinyl-CoA + GDP + phosphate [RHEA:22120]

Sub-pathway: fumarate from succinate (eukaryal route)
Step 1 of 1: succinate dehydrogenase (EC 1.3.5.1). Genes: sdhA (MARPU_02475, W0E175)
  a quinone + succinate = fumarate + a quinol [RHEA:40523]

Not placed at a step:
Other members. Genes: MARPU_02470 (W0DW76), MARPU_00105 (W0DZL1)
